Dimethylallyl diphosphate biosynthesis in Pontibacter mucosus

Class: Isoprenoid biosynthesis. Proteins placed by automatic annotation (unreviewed entries).

Sub-pathway: dimethylallyl diphosphate from (2E)-4-hydroxy-3-methylbutenyl diphosphate
Step 1 of 1: 4-hydroxy-3-methylbut-2-enyl diphosphate reductase (EC 1.17.7.4). Genes: ispH (C8N40_10542, A0A2T5YHG5)
  isopentenyl diphosphate + 2 oxidized [2Fe-2S]-[ferredoxin] + H2O = (2E)-4-hydroxy-3-methylbut-2-enyl diphosphate + 2 reduced [2Fe-2S]-[ferredoxin] + 2 H(+) [RHEA:24488]
  dimethylallyl diphosphate + 2 oxidized [2Fe-2S]-[ferredoxin] + H2O = (2E)-4-hydroxy-3-methylbut-2-enyl diphosphate + 2 reduced [2Fe-2S]-[ferredoxin] + 2 H(+) [RHEA:24825]
Step 1 of 1: 4-hydroxy-3-methylbut-2-enyl diphosphate reductase (EC 1.17.7.4). Genes: ispH (C8N40_11454, A0A2T5Y7E7)
  dimethylallyl diphosphate + 2 oxidized [2Fe-2S]-[ferredoxin] + H2O = (2E)-4-hydroxy-3-methylbut-2-enyl diphosphate + 2 reduced [2Fe-2S]-[ferredoxin] + 2 H(+) [RHEA:24825]
  isopentenyl diphosphate + 2 oxidized [2Fe-2S]-[ferredoxin] + H2O = (2E)-4-hydroxy-3-methylbut-2-enyl diphosphate + 2 reduced [2Fe-2S]-[ferredoxin] + 2 H(+) [RHEA:24488]
